Pentose phosphate pathway in Rhodothermus profundi

Class: Carbohydrate degradation. Proteins placed by automatic annotation (unreviewed entries).

Sub-pathway: D-ribose 5-phosphate from D-ribulose 5-phosphate (non-oxidative stage)
Step 1 of 1: ribose-5-phosphate isomerase (EC 5.3.1.6). Genes: rpiA (SAMN04488087_2655, A0A1M6XPE3)
  aldehydo-D-ribose 5-phosphate = D-ribulose 5-phosphate [RHEA:14657]

Sub-pathway: D-glyceraldehyde 3-phosphate and beta-D-fructose 6-phosphate from D-ribose 5-phosphate and D-xylulose 5-phosphate (non-oxidative stage)
Step 2 of 3: transaldolase (EC 2.2.1.2). Genes: tal (SAMN04488087_2666, A0A1M6XQN7)
  D-sedoheptulose 7-phosphate + D-glyceraldehyde 3-phosphate = D-erythrose 4-phosphate + beta-D-fructose 6-phosphate [RHEA:17053]
